Organism: Punica granatum
Source: MapMan bin assignment (PLAZA 5.0)

Genes assigned to this bin (1):
- PGR044G2753

MapMan bin: RNA processing > pre-mRNA splicing > U2-type-intron-specific major spliceosome > U2 small nuclear ribonucleoprotein particle (snRNP) > splicing factor 3B complex > component SF3B4
Identifier: 16.2.1.2.4.4
Parent bin: RNA processing > pre-mRNA splicing > U2-type-intron-specific major spliceosome > U2 small nuclear ribonucleoprotein particle (snRNP) > splicing factor 3B complex
